EMBL GEMs Alkalilimnicola ehrlichii MLHE 1: Cofactor and Prosthetic Group Biosynthesis
Organism: Alkalilimnicola ehrlichii MLHE 1
141 reactions and 117 genes.
The model file names no subsystems; reactions are grouped by the subsystem or pathway that their identifiers have in BiGG, VMH, KEGG or MetaCyc, so a group may be only a fragment of its pathway.

reaction | equation | compartment | EC | gene rule | PMID
ADCS: 4-amino-4-deoxychorismate synthase | Chorismate + L-Glutamine → 4-amino-4-deoxychorismate + L-Glutamate | cytosol | 2.6.1.85 | WP_011629985.1 and WP_011630222.1 | -
ADCL: 4-aminobenzoate synthase | 4-amino-4-deoxychorismate → 4-Aminobenzoate + H+ + Pyruvate | cytosol | 4.1.3.38 | WP_011629161.1 or WP_011629162.1 | -
DHPS2: Dihydropteroate synthase | 4-Aminobenzoate + 6-hydroxymethyl-dihydropterin pyrophosphate → Dihydropteroate + Diphosphate | cytosol | 2.5.1.15 | WP_011629710.1 | -
DHFS: Dihydrofolate synthase | ATP + Dihydropteroate + L-Glutamate → ADP + 7,8-Dihydrofolate + H+ + Phosphate | cytosol | 6.3.2.17 | WP_011628983.1 | -
DHFR: Dihydrofolate reductase | 7,8-Dihydrofolate + H+ + NADPH ⇌ NADP+ + 5,6,7,8-Tetrahydrofolate | cytosol | 1.5.1.3 | WP_011628173.1 | -
DXPS: 1-deoxy-D-xylulose 5-phosphate synthase | Glyceraldehyde 3-phosphate + H+ + Pyruvate → CO2 + 1-deoxy-D-xylulose 5-phosphate | cytosol | 2.2.1.7 | WP_011629125.1 | -
DXPRIi: 1-deoxy-D-xylulose reductoisomerase | 1-deoxy-D-xylulose 5-phosphate + H+ + NADPH → 2-C-methyl-D-erythritol 4-phosphate + NADP+ | cytosol | 1.1.1.267 | WP_011629595.1 | -
MEPCT: 2-C-methyl-D-erythritol 4-phosphate cytidylyltransferase | 2-C-methyl-D-erythritol 4-phosphate + CTP + H+ → 4-(cytidine 5'-diphospho)-2-C-methyl-D-erythritol + Diphosphate | cytosol | 2.7.7.60 | WP_011629575.1 | -
CDPMEK: 4-(cytidine 5'-diphospho)-2-C-methyl-D-erythritol kinase | 4-(cytidine 5'-diphospho)-2-C-methyl-D-erythritol + ATP → 2-phospho-4-(cytidine 5'-diphospho)-2-C-methyl-D-erythritol + ADP + H+ | cytosol | 2.7.1.148 | WP_011628033.1 | -
MECDPS: 2-C-methyl-D-erythritol 2,4-cyclodiphosphate synthase | 2-phospho-4-(cytidine 5'-diphospho)-2-C-methyl-D-erythritol → 2-C-methyl-D-erythritol 2,4-cyclodiphosphate + CMP | cytosol | 4.6.1.12 | WP_011629574.1 | -
MECDPDH2: 2C-methyl-D-erythritol 2,4 cyclodiphosphate dehydratase | 2-C-methyl-D-erythritol 2,4-cyclodiphosphate + NADH → 1-hydroxy-2-methyl-2-(E)-butenyl 4-diphosphate + H2O + NAD+ | cytosol | - | WP_011629205.1 | -
DMPPS: 1-hydroxy-2-methyl-2-(E)-butenyl 4-diphosphate reductase (dmpp) | H+ + 1-hydroxy-2-methyl-2-(E)-butenyl 4-diphosphate + NADH → Dimethylallyl diphosphate + H2O + NAD+ | cytosol | 1.17.1.2 | WP_011628680.1 | -
DMATT: Dimethylallyltranstransferase | Dimethylallyl diphosphate + Isopentenyl diphosphate → Geranyl diphosphate + Diphosphate | cytosol | 2.5.1.1 | WP_011628694.1 | -
GRTT: Geranyltranstransferase | Geranyl diphosphate + Isopentenyl diphosphate → Farnesyl diphosphate + Diphosphate | cytosol | 2.5.1.10 | WP_011628694.1 | -
HEMEOS: Heme O synthase | Farnesyl diphosphate + H2O + Protoheme → Heme O + Diphosphate | cytosol | 2.5.1.- | WP_011628052.1 | -
OCTDPS: Octaprenyl pyrophosphate synthase | Farnesyl diphosphate + 5 Isopentenyl diphosphate → All-trans-Octaprenyl diphosphate + 5 Diphosphate | cytosol | 2.5.1.90 | WP_011628582.1 | -
DHNAOT: 1,4-dihydroxy-2-naphthoate octaprenyltransferase | 1,4-Dihydroxy-2-naphthoate + All-trans-Octaprenyl diphosphate → 2-Demethylmenaquinone 8 + CO2 + H+ + Diphosphate | cytosol | - | - | -
AMMQT8_2: S-adenosylmethione:2-demethylmenaquinone methyltransferase | 2-Demethylmenaquinone 8 + S-Adenosyl-L-methionine → S-Adenosyl-L-homocysteine + H+ + Menaquinone 8 | cytosol | - | WP_011627822.1 or WP_011628916.1 | -
ASPO4: L-aspartate oxidase | L-Aspartate + Menaquinone 8 → H+ + Iminoaspartate + Menaquinol 8 | cytosol | - | WP_011629082.1 | -
QULNS: Quinolinate synthase | Dihydroxyacetone phosphate + Iminoaspartate → 2 H2O + Phosphate + Quinolinate | cytosol | 2.5.1.72 | WP_011628495.1 | -
NNDPR: Nicotinate-nucleotide diphosphorylase (carboxylating) | 2 H+ + 5-Phospho-alpha-D-ribose 1-diphosphate + Quinolinate → CO2 + Nicotinate D-ribonucleotide + Diphosphate | cytosol | 2.4.2.19 | WP_011629833.1 | -
HBZOPT: Hydroxybenzoate octaprenyltransferase | 4-Hydroxybenzoate + All-trans-Octaprenyl diphosphate → 3-Octaprenyl-4-hydroxybenzoate + Diphosphate | cytosol | 2.5.1.39 | WP_011630171.1 | -
OPHBDC: Octaprenyl-hydroxybenzoate decarboxylase | 3-Octaprenyl-4-hydroxybenzoate + H+ → 2-Octaprenylphenol + CO2 | cytosol | 4.1.1.98 | WP_011630264.1 | -
OPHHX: 2-Octaprenylphenol hydroxylase | 2-Octaprenylphenol + 0.5 O2 → 2-Octaprenyl-6-hydroxyphenol | cytosol | - | WP_011627824.1 | -
UDCPDPS: Undecaprenyl diphosphate synthase | Farnesyl diphosphate + 8 Isopentenyl diphosphate → 8 Diphosphate + Undecaprenyl diphosphate | cytosol | 2.5.1, 2.5.1.31, 2.5.1. | WP_011629597.1 | -
IPDPS: 1-hydroxy-2-methyl-2-(E)-butenyl 4-diphosphate reductase (ipdp) | H+ + 1-hydroxy-2-methyl-2-(E)-butenyl 4-diphosphate + NADH → H2O + Isopentenyl diphosphate + NAD+ | cytosol | 1.17.1.2 | WP_011628603.1 or WP_011628680.1 | -
PDX5PS: Pyridoxine 5'-phosphate synthase | 1-deoxy-D-xylulose 5-phosphate + NAD+ + O-Phospho-4-hydroxy-L-threonine → CO2 + H+ + 2 H2O + NADH + Pyridoxine 5'-phosphate + Phosphate | cytosol | - | WP_011627952.1 and WP_011629094.1 | -
PDX5POi: Pyridoxine 5'-phosphate oxidase | O2 + Pyridoxine 5'-phosphate → Hydrogen peroxide + Pyridoxal 5'-phosphate | cytosol | 1.4.3.5 | WP_011629724.1 | -
ALATA_D2: D-alanine transaminase | D-Alanine + Pyridoxal 5'-phosphate → Pyridoxamine 5'-phosphate + Pyruvate | cytosol | - | WP_011628124.1 | -
HYPOE: Hypothetical enyme | H2O + Pyridoxamine 5'-phosphate → Phosphate + Pyridoxamine | cytosol | 3.1.3.74 | WP_011630288.1 | -
PYAM5PO: Pyridoxamine 5'-phosphate oxidase | H2O + O2 + Pyridoxamine 5'-phosphate → Hydrogen peroxide + Ammonium + Pyridoxal 5'-phosphate | cytosol | 1.4.3.5 | WP_011629724.1 | -
ALATA_L2: Alanine transaminase | L-Alanine + Pyridoxal 5'-phosphate → Pyridoxamine 5'-phosphate + Pyruvate | cytosol | - | WP_011628124.1 | -
PYDXPP: Pyridoxal 5-phosphate phosphatase | H2O + Pyridoxal 5'-phosphate → Phosphate + Pyridoxal | cytosol | 3.1.3.74 | WP_011630288.1 | -
PYDXK: Pyridoxal kinase | ATP + Pyridoxal → ADP + H+ + Pyridoxal 5'-phosphate | cytosol | 2.7.1.35 | - | -
PDXPP: Pyridoxine 5-phosphate phosphatase | H2O + Pyridoxine 5'-phosphate → Phosphate + Pyridoxine | cytosol | 3.1.3.74 | WP_011630288.1 | -
THZPSN: Thiazole phosphate synthesis | ATP + L-Cysteine + 1-deoxy-D-xylulose 5-phosphate + L-Tyrosine → 4-Methyl-5-(2-phosphoethyl)-thiazole + L-Alanine + AMP + CO2 + H+ + H2O + Diphosphate + 4-Hydroxy-benzyl alcohol | cytosol | - | WP_011628131.1 or (WP_011627902.1 and WP_011628783.1) | -
TMPPP: Thiamine-phosphate diphosphorylase | 2-Methyl-4-amino-5-hydroxymethylpyrimidine diphosphate + 4-Methyl-5-(2-phosphoethyl)-thiazole + H+ → Diphosphate + Thiamin monophosphate | cytosol | 2.5.1.3 | WP_011629551.1 | -
TMPK: Thiamine-phosphate kinase | ATP + Thiamin monophosphate → ADP + Thiamine diphosphate | cytosol | 2.7.4.16 | WP_011628131.1 | -
TDP: Thiamin pyrophosphatase | H2O + Thiamine diphosphate → H+ + Phosphate + Thiamin monophosphate | cytosol | 3.6.1.15 | WP_011629194.1 | -
THZPSN3: Thiazole phosphate synthesis | ATP + Dehydroglycine + 1-deoxy-D-xylulose 5-phosphate + H+ + IscS with bound sulfur + NADPH → 4-Methyl-5-(2-phosphoethyl)-thiazole + AMP + CO2 + 2 H2O + IscS sulfur acceptor protein + NADP+ + Diphosphate | cytosol | - | - | -
ICYSDS: ISC Cysteine desulfuration | L-Cysteine + IscS sulfur acceptor protein → L-Alanine + IscS with bound sulfur | cytosol | - | WP_011628373.1 | -
MOADSUx: MoaD sulfuration (nadh, assumed) | IscS with bound sulfur + MoaD Protein with bound AMP + NADH → AMP + IscS sulfur acceptor protein + MoaD Protein with thiocarboxylate + NAD+ | cytosol | - | - | -
MPTS: Molybdopterin synthase | Cyclic pyranopterin monophosphate + Cu2+ + 2 MoaD Protein with thiocarboxylate → 5 H+ + 2 MoaD Protein with carboxylate + Molybdopterin | cytosol | - | - | -
MPTSS: Molybdopterin synthase sulfurylase | ATP + H+ + MoaD Protein with carboxylate → MoaD Protein with bound AMP + Diphosphate | cytosol | - | WP_011627848.1 or WP_011627902.1 | -
MPTAT: Molybdopterin adenylyltransferase | ATP + H+ + Molybdopterin → Adenylated molybdopterin + Diphosphate | cytosol | 2.7.7.75 | WP_011629291.1 or WP_011630422.1 | -
BMOCOS: Bis-molybdenum cofactor synthase | Molybdenum cofactor + Adenylated molybdopterin → AMP + Bis-molybdenum cofactor + Cu2+ | cytosol | - | WP_011629022.1 | -
BMOGDS1: Bis-molybdopterin guanine dinucleotide synthase (single GDP) | Bis-molybdenum cofactor + GTP + H+ → Bis-molybdopterin mono-guanine dinucleotide + Diphosphate | cytosol | - | WP_011629048.1 or (WP_011629048.1 and WP_011629345.1) | -
BMOGDS2: Bis-molybdopterin guanine dinucleotide synthase | Bis-molybdopterin mono-guanine dinucleotide + GTP + H+ → Bis-molybdopterin guanine dinucleotide + Diphosphate | cytosol | - | WP_011629048.1 or (WP_011629048.1 and WP_011629345.1) | -
MOCOS: Molybdenum cofactor synthase | 2 H+ + Molybdate + Adenylated molybdopterin → AMP + Cu2+ + H2O + Molybdenum cofactor | cytosol | - | WP_011629022.1 | -
GLUCYS: Gamma-glutamylcysteine synthetase | ATP + L-Cysteine + L-Glutamate → ADP + Gamma-L-Glutamyl-L-cysteine + H+ + Phosphate | cytosol | 6.3.2.2 | - | -
GTHS: Glutathione synthetase | ATP + Gamma-L-Glutamyl-L-cysteine + Glycine → ADP + Reduced glutathione + H+ + Phosphate | cytosol | 6.3.2.3 | WP_011628105.1 | -
GTHOr: Glutathione oxidoreductase | Oxidized glutathione + H+ + NADPH ⇌ 2 Reduced glutathione + NADP+ | cytosol | 1.8.1.7 | WP_011630267.1 | -
GLUTRS: Glutamyl-tRNA synthetase | ATP + L-Glutamate + TRNA (Glu) → AMP + L-Glutamyl-tRNA(Glu) + Diphosphate | cytosol | 6.1.1.24 | WP_011629046.1 or WP_011629549.1 | -
GLUTRR: Glutamyl-tRNA reductase | L-Glutamyl-tRNA(Glu) + H+ + NADPH → L-Glutamate 1-semialdehyde + NADP+ + TRNA (Glu) | cytosol | 1.2.1.70 | WP_011628030.1 | -
G1SAT: Glutamate-1-semialdehyde aminotransferase | L-Glutamate 1-semialdehyde ⇌ 5-Amino-4-oxopentanoate | cytosol | 5.4.3.8 | WP_011628555.1 | -
PPBNGS: Porphobilinogen synthase | 2 5-Amino-4-oxopentanoate → H+ + 2 H2O + Porphobilinogen | cytosol | 4.2.1.24 | WP_011630561.1 | -
HMBS: Hydroxymethylbilane synthase | H2O + 4 Porphobilinogen → Hydroxymethylbilane + 4 Ammonium | cytosol | 4.3.1.8 | WP_011630403.1 | -
UPP3S: Uroporphyrinogen-III synthase | Hydroxymethylbilane → H2O + Uroporphyrinogen III | cytosol | 4.2.1.75 | WP_011629447.1 or WP_011630402.1 | -
UPP3MT: Uroporphyrinogen methyltransferase | 2 S-Adenosyl-L-methionine + Uroporphyrinogen III → 2 S-Adenosyl-L-homocysteine + Dihydrosirohydrochlorin + H+ | cytosol | 2.1.1.107 | WP_011629419.1 or WP_011629447.1 or WP_011630401.1 | -
SHCHD2: Sirohydrochlorin dehydrogenase (NAD) | Dihydrosirohydrochlorin + NAD+ → H+ + NADH + Sirohydrochlorin | cytosol | 1.3.1.76 | WP_011629419.1 | -
SHCHF: Sirohydrochlorin ferrochelatase | Fe2+ + Sirohydrochlorin → 3 H+ + Siroheme | cytosol | 4.99.1.4 | WP_011629419.1 | -
UPPDC1: Uroporphyrinogen decarboxylase (uroporphyrinogen III) | 4 H+ + Uroporphyrinogen III → 4 CO2 + Coproporphyrinogen III | cytosol | 4.1.1.37 | WP_011630498.1 | -
CPPPGO: Coproporphyrinogen oxidase (O2 required) | Coproporphyrinogen III + 2 H+ + O2 → 2 CO2 + 2 H2O + Protoporphyrinogen IX | cytosol | 1.3.3.3 | WP_011630090.1 or WP_011630367.1 | -
PPPGO: Protoporphyrinogen oxidase (aerobic) | 1.5 O2 + Protoporphyrinogen IX → 3 H2O + Protoporphyrin | cytosol | 1.3.3.4 | WP_011628023.1 or WP_011628181.1 | -
FCLT: Ferrochelatase | Fe2+ + Protoporphyrin → 2 H+ + Protoheme | cytosol | 4.99.1.1 | WP_011628486.1 | -
CPPPGO2: Oxygen Independent coproporphyrinogen-III oxidase | 2 S-Adenosyl-L-methionine + Coproporphyrinogen III → 2 CO2 + 2 5'-Deoxyadenosine + 2 L-Methionine + Protoporphyrinogen IX | cytosol | 1.3.99.22 | WP_011630181.1 or WP_041718404.1 | -
5DOAN: 5'-deoxyadenosine nuclosidase | 5'-Deoxyadenosine + H2O → 5'-deoxyribose + Adenine | cytosol | - | - | -
OHPBAT: O-Phospho-4-hydroxy-L-threonine:2-oxoglutarate aminotransferase | L-Glutamate + 2-Oxo-3-hydroxy-4-phosphobutanoate ⇌ 2-Oxoglutarate + O-Phospho-4-hydroxy-L-threonine | cytosol | 2.6.1.52 | WP_011628673.1 | -
AMMQLT8: S-adenosylmethione:2-demthylmenaquinole methyltransferase (menaquinone 8) | 2-Demethylmenaquinol 8 + S-Adenosyl-L-methionine → S-Adenosyl-L-homocysteine + H+ + Menaquinol 8 | cytosol | 2.1.1.163 | WP_011627822.1 or WP_011628241.1 | -
AMPMS: 4-amino-2-methyl-5-phosphomethylpyrimidine synthetase | 5-amino-1-(5-phospho-D-ribosyl)imidazole + H2O → 4-Amino-2-methyl-5-phosphomethylpyrimidine + 2 Formate + 4 H+ | cytosol | - | WP_011629060.1 | -
PMPK: Phosphomethylpyrimidine kinase | 4-Amino-2-methyl-5-phosphomethylpyrimidine + ATP → 2-Methyl-4-amino-5-hydroxymethylpyrimidine diphosphate + ADP | cytosol | 2.7.4.7 | WP_011629551.1 | -
2MAHMP: 2-Methyl-4-amino-5-hydroxymethylpyrimidine diphosphatase | 2-Methyl-4-amino-5-hydroxymethylpyrimidine diphosphate + H2O → 4-Amino-2-methyl-5-phosphomethylpyrimidine + H+ + Phosphate | cytosol | - | WP_011629194.1 | -
AMPMS2: 4-amino-2-methyl-5-phosphomethylpyrimidine synthetase | 5-amino-1-(5-phospho-D-ribosyl)imidazole + H2O + NAD+ → 4-Amino-2-methyl-5-phosphomethylpyrimidine + 2 Formate + 3 H+ + NADH | cytosol | - | WP_011629060.1 | -
ASP1DC: Aspartate 1-decarboxylase | L-Aspartate + H+ → Beta-Alanine + CO2 | cytosol | 4.1.1.15 | WP_011628315.1 | -
PANTS: Pantothenate synthase | Beta-Alanine + ATP + (R)-Pantoate → AMP + H+ + (R)-Pantothenate + Diphosphate | cytosol | 6.3.2.1 | WP_011628314.1 | -
PNTK: Pantothenate kinase | ATP + (R)-Pantothenate → D-4'-Phosphopantothenate + ADP + H+ | cytosol | 2.7.1.33 | WP_011628191.1 | -
PPNCL2: Phosphopantothenate-cysteine ligase | D-4'-Phosphopantothenate + CTP + L-Cysteine → N-((R)-4-Phosphopantothenoyl)-L-cysteine + CMP + H+ + Diphosphate | cytosol | 6.3.2.5 | WP_011630580.1 | -
PPCDC: Phosphopantothenoylcysteine decarboxylase | N-((R)-4-Phosphopantothenoyl)-L-cysteine + H+ → CO2 + Pantetheine 4'-phosphate | cytosol | 4.1.1.36 | WP_011630580.1 | -
PTPATi: Pantetheine-phosphate adenylyltransferase | ATP + H+ + Pantetheine 4'-phosphate → Dephospho-CoA + Diphosphate | cytosol | 2.7.7.3 | WP_011630388.1 | -
DPCOAK: Dephospho-CoA kinase | ATP + Dephospho-CoA → ADP + CoA + H+ | cytosol | 2.7.1.24 | WP_011629818.1 | -
ASPO3: L-aspartate oxidase | L-Aspartate + Ubiquinone-8 → H+ + Iminoaspartate + Ubiquinol-8 | cytosol | - | WP_011629082.1 | -
ASPO5: L-aspartate oxidase | L-Aspartate + Fumarate → H+ + Iminoaspartate + Succinate | cytosol | 1.5.99 | WP_011629082.1 | -
ASPO6: L-aspartate oxidase | L-Aspartate + O2 → H+ + Hydrogen peroxide + Iminoaspartate | cytosol | 1.4.3.16 | WP_011629082.1 | -
BTS2: Biotin synthase (ala-L producing) | L-Cysteine + Dethiobiotin → L-Alanine + Biotin + 2 H+ | cytosol | - | WP_041718067.1 | -
BTS3r: Biotin synthase | Dethiobiotin + 2 Sulfur ⇌ Biotin + Hydrogen sulfide | cytosol | 2.8.1.6 | - | -
BTS4: Biotin synthase | S-Adenosyl-L-methionine + Dethiobiotin + Sulfur → Biotin + 5'-Deoxyadenosine + H+ + L-Methionine | cytosol | 2.8.1.6 | WP_041718067.1 | -
CHRPL: Chorismate pyruvate lyase | Chorismate → 4-Hydroxybenzoate + Pyruvate | cytosol | 4.1.3.40 | WP_083761879.1 | -
CPMPS: Cyclic pyranopterin monophosphate synthase | GTP + H2O → Cyclic pyranopterin monophosphate + Diphosphate | cytosol | 4.1.99.18 | WP_011629024.1 and WP_011629065.1 | -
DB4PS: 3,4-Dihydroxy-2-butanone-4-phosphate synthase | D-Ribulose 5-phosphate → 3,4-dihydroxy-2-butanone 4-phosphate + Formate + H+ | cytosol | 4.1.99.12 | WP_011628128.1 | -
RBFSa: Riboflavin synthase | 4-(1-D-Ribitylamino)-5-aminouracil + 3,4-dihydroxy-2-butanone 4-phosphate → 6,7-Dimethyl-8-(1-D-ribityl)lumazine + 2 H2O + Phosphate | cytosol | 2.5.1.78 | WP_011628129.1 | -
RBFSb: Riboflavin synthase | 2 6,7-Dimethyl-8-(1-D-ribityl)lumazine → 4-(1-D-Ribitylamino)-5-aminouracil + Riboflavin | cytosol | 2.5.1.9 | WP_011628127.1 | -
RBFK: Riboflavin kinase | ATP + Riboflavin → ADP + FMN + H+ | cytosol | 2.7.1.26 | WP_011628600.1 | -
FMNAT: FMN adenylyltransferase | ATP + FMN + H+ → FAD + Diphosphate | cytosol | 2.7.7.2 | WP_011628600.1 | -
FMNRx: FMN reductase | FMN + H+ + NADH → Reduced FMN + NAD+ | cytosol | 1.5.1.42 | - | -
E4PD: Erythrose 4-phosphate dehydrogenase | D-Erythrose 4-phosphate + H2O + NAD+ ⇌ 4-Phospho-D-erythronate + 2 H+ + NADH | cytosol | 1.2.1.72 | WP_011630573.1 | -
PERD: Erythronate 4-phosphate (4per) dehydrogenase | 4-Phospho-D-erythronate + NAD+ ⇌ H+ + NADH + 2-Oxo-3-hydroxy-4-phosphobutanoate | cytosol | 1.1.1.290 | - | -
GDPDPK: GDP diphosphokinase | ATP + GDP → AMP + H+ + Guanosine 3',5'-bis(diphosphate) | cytosol | 2.7.6.5 | WP_011628844.1 or WP_011630175.1 | -
PPGPPDP: Guanosine-3',5'-bis(diphosphate) 3'-diphosphatase | H2O + Guanosine 3',5'-bis(diphosphate) → GDP + Diphosphate | cytosol | 3.1.7.2 | WP_011630175.1 | -
GTHRDHpp: Glutathione hydralase (periplasmic) | Reduced glutathione + H2O → Cys-Gly + L-Glutamate | periplasm | 3.4.19, 3.4.19.13 | WP_011630387.1 | -
GTPCI: GTP cyclohydrolase I | GTP + H2O → 2-Amino-4-hydroxy-6-(erythro-1,2,3-trihydroxypropyl)dihydropteridine triphosphate + Formate + H+ | cytosol | 3.5.4.16 | WP_011628693.1 or WP_011629043.1 or WP_083761890.1 | -
DNTPPA: Dihydroneopterin triphosphate pyrophosphatase | 2-Amino-4-hydroxy-6-(erythro-1,2,3-trihydroxypropyl)dihydropteridine triphosphate + H2O → Dihydroneopterin monophosphate + H+ + Diphosphate | cytosol | 3.6.1.67 | WP_011628177.1 or WP_011628619.1 or WP_011629820.1 | -
DNMPPA: Dihydroneopterin monophosphate dephosphorylase | Dihydroneopterin monophosphate + H2O → Dihydroneopterin + Phosphate | cytosol | 3.6.1.- | WP_011628063.1 or WP_011628177.1 or WP_011628619.1 | -
DHNPA2r: Dihydroneopterin aldolase reversible | Dihydroneopterin ⇌ 6-hydroxymethyl dihydropterin + Glycolaldehyde | cytosol | 4.1.2.25 | WP_011630255.1 | -
HPPK2: 6-hydroxymethyl-dihydropterin pyrophosphokinase | 6-hydroxymethyl dihydropterin + ATP → 6-hydroxymethyl-dihydropterin pyrophosphate + AMP + H+ | cytosol | 2.7.6.3 | WP_011628312.1 | -
GTPCII2: GTP cyclohydrolase II (25drapp) | GTP + 3 H2O → 2,5-Diamino-6-(ribosylamino)-4-(3H)-pyrimidinone 5'-phosphate + Formate + 2 H+ + Diphosphate | cytosol | 3.5.4.25 | WP_011628128.1 | -
DHPPDA2: Diaminohydroxyphosphoribosylaminopryrimidine deaminase (25drapp) | 2,5-Diamino-6-(ribosylamino)-4-(3H)-pyrimidinone 5'-phosphate + H+ + H2O → 5-Amino-6-(5'-phosphoribosylamino)uracil + Ammonium | cytosol | 3.5.4.26 | WP_011628126.1 | -
APRAUR: 5-amino-6-(5-phosphoribosylamino)uracil reductase | 5-Amino-6-(5'-phosphoribosylamino)uracil + H+ + NADPH → 5-Amino-6-(5'-phosphoribitylamino)uracil + NADP+ | cytosol | 1.1.1.193 | WP_011628126.1 | -
PMDPHT: Pyrimidine phosphatase | 5-Amino-6-(5'-phosphoribitylamino)uracil + H2O → 4-(1-D-Ribitylamino)-5-aminouracil + Phosphate | cytosol | 3.1.3.- | - | -
GTPDPK: GTP diphosphokinase | ATP + GTP → AMP + Guanosine 3'-diphosphate 5'-triphosphate + H+ | cytosol | 2.7.6.5 | WP_011628844.1 | -
GDPTPDP: Guanosine 3'-diphosphate 5'-triphosphate 3'-diphosphatase | Guanosine 3'-diphosphate 5'-triphosphate + H2O → GTP + Diphosphate | cytosol | 3.1.7.2 | WP_011630175.1 | -
GTPDPDP: Guanosine-5'-triphosphate,3'-diphosphate diphosphatase | Guanosine 3'-diphosphate 5'-triphosphate + H2O → H+ + Phosphate + Guanosine 3',5'-bis(diphosphate) | cytosol | 3.6.1.40 | WP_011629609.1 | -
HMPK1: Hydroxymethylpyrimidine kinase (ATP) | 4-Amino-5-hydroxymethyl-2-methylpyrimidine + ATP → 4-Amino-2-methyl-5-phosphomethylpyrimidine + ADP + H+ | cytosol | 2.7.1.49 | WP_011629551.1 | -
ICHORS: Isochorismate synthase | Chorismate ⇌ Isochorismate | cytosol | 5.4.4.2 | - | -
ICHORT: Isochorismatase | H2O + Isochorismate → 2,3-Dihydro-2,3-dihydroxybenzoate + Pyruvate | cytosol | 3.3.2.1 | - | -
DHBD: 2,3-dihydro-2,3-dihydroxybenzoate dehydrogenase | 2,3-Dihydro-2,3-dihydroxybenzoate + NAD+ ⇌ 2,3-Dihydroxybenzoate + H+ + NADH | cytosol | 1.3.1.28 | WP_011628654.1 or WP_011629145.1 | -
DHBS: 2,3-dihydroxybenzoate adenylate synthase | 2,3-Dihydroxybenzoate + ATP + H+ → (2,3-Dihydroxybenzoyl)adenylate + Diphosphate | cytosol | 2.7.7.58 | - | -
ENTCS: Enterochelin synthase | 3 (2,3-Dihydroxybenzoyl)adenylate + 3 L-seryl-AMP → 6 AMP + Enterochelin + 9 H+ | cytosol | - | - | -
LIPOCT: Lipoyl(octanoyl) transferase | H+ + Octanoyl-ACP (n-C8:0ACP) → Acyl carrier protein + Octanoate (protein bound) | cytosol | - | WP_011627930.1 | -
LIPOS: Lipoate synthase | [4Fe-4S] iron-sulfur cluster + 2 S-Adenosyl-L-methionine + H+ + NAD+ + Octanoate (protein bound) → [2Fe-2S] iron-sulfur cluster + 2 5'-Deoxyadenosine + 2 Fe2+ + Lipoate (protein bound) + 2 L-Methionine + NADH | cytosol | - | WP_011629327.1 | -
BTS5: Biotin synthase | [2Fe-2S] iron-sulfur cluster + S-Adenosyl-L-methionine + Dethiobiotin → [2Fe-1S] desulfurated iron-sulfur cluster + Biotin + 5'-Deoxyadenosine + H+ + L-Methionine | cytosol | - | WP_041718067.1 | -
S2FE2SR: SUF [2Fe-2S] regeneration | [2Fe-1S] desulfurated iron-sulfur cluster + ATP + H2O + SufBCD scaffold complex + SufSE with bound sulfur → ADP + 5 H+ + Phosphate + SufBCD with bound [2Fe-2S] cluster + SufSE sulfur acceptor complex | cytosol | - | WP_011628474.1 and WP_011628475.1 and WP_011628476.1 and WP_011628477.1 and WP_011629235.1 | -
S2FE2SS2: SUF [2Fe-2S] Synthesis II | ATP + FADH2 + 2 Fe2+ + H2O + SufBCD with bound [2Fe-2S] cluster + 2 SufSE with bound sulfur → ADP + FAD + 7 H+ + Phosphate + SufBCD with two bound [2Fe-2S] clusters + 2 SufSE sulfur acceptor complex | cytosol | - | - | -
S4FE4SR: SUF [4Fe-4S] Reduction | FADH2 + 2 H+ + SufBCD with two bound [2Fe-2S] clusters → FAD + SufBCD with bound [4Fe-4S] cluster | cytosol | - | WP_011628474.1 and WP_011628475.1 and WP_011628476.1 | -
S4FE4ST: SUF [4Fe-4S] Transfer | 4 H+ + SufBCD with bound [4Fe-4S] cluster → [4Fe-4S] iron-sulfur cluster + SufBCD scaffold complex | cytosol | - | WP_011628474.1 and WP_011628475.1 and WP_011628476.1 and WP_011628991.1 | -
FESD1s: Iron-sulfur cluster damage (peroxide, spontaneous) | 2 [4Fe-4S] iron-sulfur cluster + 2 H+ + Hydrogen peroxide → 2 [3Fe-4S] damaged iron-sulfur cluster + 2 Fe3+ + 2 H2O | cytosol | - | none (spontaneous) | -
FESR: Iron-sulfur cluster repair | [3Fe-4S] damaged iron-sulfur cluster + Fe2+ → [4Fe-4S] iron-sulfur cluster | cytosol | - | WP_011628349.1 | -
SCYSDS: SUF Cysteine desulfuration | L-Cysteine + SufSE sulfur acceptor complex → L-Alanine + SufSE with bound sulfur | cytosol | - | WP_011628477.1 and WP_011629235.1 | -
S2FE2ST: SUF [2Fe-2S] Transfer | 4 H+ + SufBCD with bound [2Fe-2S] cluster → [2Fe-2S] iron-sulfur cluster + SufBCD scaffold complex | cytosol | - | WP_011628474.1 and WP_011628475.1 and WP_011628476.1 and WP_011628991.1 | -
MOHMT: 3-methyl-2-oxobutanoate hydroxymethyltransferase | 3-Methyl-2-oxobutanoate + H2O + 5,10-Methylenetetrahydrofolate → 2-Dehydropantoate + 5,6,7,8-Tetrahydrofolate | cytosol | 2.1.2.11 | WP_011628313.1 | -
DPR: 2-dehydropantoate 2-reductase | 2-Dehydropantoate + H+ + NADPH → NADP+ + (R)-Pantoate | cytosol | 1.1.1.169 | - | -
NADDP: NAD diphosphatase | H2O + NAD+ → AMP + 2 H+ + NMN | cytosol | 3.6.1.9 | WP_011628430.1 | -
NMNAT: Nicotinamide-nucleotide adenylyltransferase | ATP + H+ + NMN → NAD+ + Diphosphate | cytosol | 2.7.7.18 | WP_011628154.1 | -
NADK: NAD kinase | ATP + NAD+ → ADP + H+ + NADP+ | cytosol | 2.7.1.23 | WP_011629641.1 | -
NADN: NAD nucleosidase | H2O + NAD+ → ADPribose + H+ + Nicotinamide | cytosol | 3.5.1.- | - | -
NNAM: Nicotinamidase | H2O + Nicotinamide → Nicotinate + Ammonium | cytosol | 3.5.1.19 | WP_011629002.1 | -
NAMNPP: Nicotinic acid mononucleotide pyrophosphorylase | ATP + H2O + Nicotinate + 5-Phospho-alpha-D-ribose 1-diphosphate → ADP + Nicotinate D-ribonucleotide + Phosphate + Diphosphate | cytosol | 6.3.4.21 | WP_011629721.1 | -
NADS1: NAD synthase (nh3) | ATP + Deamino-NAD+ + Ammonium → AMP + H+ + NAD+ + Diphosphate | cytosol | 6.3.1.5 | WP_011630282.1 | -
NPHS: Naphthoate synthase | O-Succinylbenzoyl-CoA → CoA + 1,4-Dihydroxy-2-naphthoate | cytosol | 4.1.3.36 | WP_011629689.1 | -
RNMK: Ribosylnicotinamide kinase | ATP + N Ribosylnicotinamide C11H15N2O5 → ADP + H+ + NMN | cytosol | 2.7.1.22 | - | -
SERASr: (L-seryl)adenylate synthase | ATP + H+ + L-Serine ⇌ Diphosphate + L-seryl-AMP | cytosol | - | WP_011627882.1 | -
TYRL: Tyrosine lyase | S-Adenosyl-L-methionine + NADPH + L-Tyrosine → P-Cresol + 5'-Deoxyadenosine + Dehydroglycine + H+ + L-Methionine + NADP+ | cytosol | 4.1.99.19 | WP_011627789.1 | -